Persicobacter psychrovividus NBRC 101262

Carbohydrate-active enzymes of this genome, by CAZy family (locus or protein name [GenBank protein]).
Taxonomy ID: 387638
Lineage: cellular organisms; Bacteria; Pseudomonadati; FCB group; Bacteroidota/Chlorobiota group; Bacteroidota; Cytophagia; Cytophagales; Persicobacteraceae; Persicobacter
Glycoside Hydrolases (GH) in 195 proteins; GlycosylTransferases (GT) in 55 proteins; Polysaccharide Lyases (PL) in 16 proteins; Carbohydrate Esterases (CE) in 10 proteins; Carbohydrate-Binding Modules (CBM) in 36 proteins

GH2 (12): PEPS_28330 (fragment) [BDD00553.1]; PEPS_34610 [BDD01181.1]; PEPS_45790 [BDD02299.1]; PEPS_44530 [BDD02173.1]; PEPS_46050 (LacZ) [BDD02325.1]; PEPS_34690 [BDD01189.1]; PEPS_35360 [BDD01256.1]; PEPS_28610 [BDD00581.1]; PEPS_40850 [BDD01805.1]; PEPS_35210 [BDD01241.1]; PEPS_30970 [BDD00817.1]; PEPS_45660 [BDD02286.1]
GH2+CBM57 (1): PEPS_42070 [BDD01927.1]
GH2+CBMnc (1): PEPS_33750 [BDD01095.1]
GH3 (16): PEPS_29270 [BDD00647.1]; PEPS_45440 [BDD02264.1]; PEPS_42160 [BDD01936.1]; PEPS_13650 [BDC99084.1]; PEPS_41030 [BDD01823.1]; PEPS_29400 [BDD00660.1]; PEPS_45210 (Xloa_3) [BDD02241.1]; PEPS_34590 (Xloa_2) [BDD01179.1]; PEPS_35440 [BDD01264.1]; PEPS_35170 [BDD01237.1]; PEPS_22730 [BDC99992.1]; PEPS_34660 [BDD01186.1]; PEPS_41800 [BDD01900.1]; PEPS_45300 [BDD02250.1]; PEPS_30980 [BDD00818.1]; PEPS_30930 (Xloa_1) [BDD00813.1]
GH5 (1): PEPS_34600 [BDD01180.1]
GH9 (8): PEPS_41150 [BDD01835.1]; PEPS_41080 [BDD01828.1]; PEPS_42740 [BDD01994.1]; PEPS_41670 [BDD01887.1]; PEPS_35330 [BDD01253.1]; PEPS_41760 [BDD01896.1]; PEPS_35540 [BDD01274.1]; PEPS_41110 [BDD01831.1]
GH10 (2): PEPS_33620 [BDD01082.1]; PEPS_41570 [BDD01877.1]
GH13 (8): PEPS_29850 [BDD00705.1]; PEPS_27250 (SusA) [BDD00445.1]; PEPS_41750 [BDD01895.1]; PEPS_31870 [BDD00907.1]; PEPS_26050 (GlgB) [BDD00325.1]; PEPS_09890 [BDC98708.1]; PEPS_24900 [BDD00210.1]; PEPS_42510 [BDD01971.1]
GH14+GH14 (1): PEPS_21360 [BDC99855.1]
GH15 (1): PEPS_15670 [BDC99286.1]
GH16 (5): PEPS_34630 [BDD01183.1]; PEPS_45200 [BDD02240.1]; PEPS_46020 [BDD02322.1]; PEPS_45650 [BDD02285.1]; PEPS_46030 [BDD02323.1]
GH16+CBM6 (1): PEPS_45970 [BDD02317.1]
GH18 (1): PEPS_36210 [BDD01341.1]
GH18+CBM5+CBM5+GH18 (1): PEPS_10040 [BDC98723.1]
GH20 (3): PEPS_42080 [BDD01928.1]; PEPS_34710 [BDD01191.1]; PEPS_40240 [BDD01744.1]
GH23 (2): PEPS_01950 [BDC97914.1]; PEPS_03590 [BDC98078.1]
GH23+CBM50+CBM50 (1): PEPS_02500 [BDC97969.1]
GH23+CBM50+CBM50+CBM50 (1): PEPS_06730 [BDC98392.1]
GH25 (1): PEPS_26550 (YegX) [BDD00375.1]
GH28 (6): PEPS_41090 [BDD01829.1]; PEPS_35460 [BDD01266.1]; PEPS_41010 [BDD01821.1]; PEPS_45590 [BDD02279.1]; PEPS_35490 [BDD01269.1]; PEPS_41730 [BDD01893.1]
GH29 (7): PEPS_46300 [BDD02350.1]; PEPS_46080 [BDD02328.1]; PEPS_43230 [BDD02043.1]; PEPS_45450 (Fuca_2) [BDD02265.1]; PEPS_34670 [BDD01187.1]; PEPS_46260 (Fuca_3) [BDD02346.1]; PEPS_34680 [BDD01188.1]
GH30 (4): PEPS_28540 [BDD00574.1]; PEPS_42770 [BDD01997.1]; PEPS_43260 [BDD02046.1]; PEPS_28550 (SrfJ) [BDD00575.1]
GH30+CBM6+CBM13 (1): PEPS_28490 [BDD00569.1]
GH31 (3): PEPS_42310 (XylS) [BDD01951.1]; PEPS_41660 [BDD01886.1]; PEPS_14750 [BDC99194.1]
GH36 (3): PEPS_30920 [BDD00812.1]; PEPS_42140 [BDD01934.1]; PEPS_35390 [BDD01259.1]
GH37 (1): PEPS_12930 [BDC99012.1]
GH38 (1): PEPS_31370 [BDD00857.1]
GH39 (2): PEPS_35370 (Xynb2) [BDD01257.1]; PEPS_43250 (XynB) [BDD02045.1]
GH42 (1): PEPS_35400 [BDD01260.1]
GH43 (4): PEPS_45270 [BDD02247.1]; PEPS_29320 [BDD00652.1]; PEPS_31150 [BDD00835.1]; PEPS_41020 [BDD01822.1]
GH43+CBM6 (2): PEPS_46250 [BDD02345.1]; PEPS_41740 [BDD01894.1]
GH43+CBM91 (1): PEPS_46010 [BDD02321.1]
GH47 (1): PEPS_44400 [BDD02160.1]
GH51 (2): PEPS_30630 (AbfA) [BDD00783.1]; PEPS_14560 [BDC99175.1]
GH53 (2): PEPS_29860 (Gala_2) [BDD00706.1]; PEPS_28620 (Gala_1) [BDD00582.1]
GH57 (1): PEPS_26410 [BDD00361.1]
GH63 (1): PEPS_42850 [BDD02005.1]
GH65 (1): PEPS_09920 [BDC98711.1]
GH73 (1): PEPS_18060 [BDC99525.1]
GH74 (1): PEPS_42700 [BDD01990.1]
GH86 (1): PEPS_46060 [BDD02326.1]
GH88 (3): PEPS_42230 [BDD01943.1]; PEPS_35190 [BDD01239.1]; PEPS_10180 [BDC98737.1]
GH89 (2): PEPS_35560 [BDD01276.1]; PEPS_41710 [BDD01891.1]
GH92 (17): PEPS_27750 [BDD00495.1]; PEPS_27670 [BDD00487.1]; PEPS_29980 [BDD00718.1]; PEPS_33090 [BDD01029.1]; PEPS_42950 [BDD02015.1]; PEPS_33540 [BDD01074.1]; PEPS_10200 [BDC98739.1]; PEPS_42900 [BDD02010.1]; PEPS_30830 [BDD00803.1]; PEPS_27680 [BDD00488.1]; PEPS_30520 [BDD00772.1]; PEPS_14570 [BDC99176.1]; PEPS_43070 [BDD02027.1]; PEPS_33570 [BDD01077.1]; PEPS_10310 [BDC98750.1]; PEPS_45010 [BDD02221.1]; PEPS_43020 [BDD02022.1]
GH94 (1): PEPS_35180 [BDD01238.1]
GH95 (1): PEPS_42320 [BDD01952.1]
GH97 (9): PEPS_42150 [BDD01935.1]; PEPS_43310 [BDD02051.1]; PEPS_41720 [BDD01892.1]; PEPS_38370 [BDD01557.1]; PEPS_45930 [BDD02313.1]; PEPS_42860 [BDD02006.1]; PEPS_28650 [BDD00585.1]; PEPS_41810 [BDD01901.1]; PEPS_30940 [BDD00814.1]
GH105 (2): PEPS_31080 [BDD00828.1]; PEPS_46290 [BDD02349.1]
GH109 (2): PEPS_44550 (Naga_1) [BDD02175.1]; PEPS_44560 (Naga_2) [BDD02176.1]
GH116 (2): PEPS_41770 [BDD01897.1]; PEPS_35500 [BDD01270.1]
GH117 (3): PEPS_45630 [BDD02283.1]; PEPS_45690 [BDD02289.1]; PEPS_43170 [BDD02037.1]
GH125 (1): PEPS_27650 [BDD00485.1]
GH130 (5): PEPS_44450 [BDD02165.1]; PEPS_42450 [BDD01965.1]; PEPS_42750 [BDD01995.1]; PEPS_30580 [BDD00778.1]; PEPS_41140 [BDD01834.1]
GH133 (2): PEPS_33880 [BDD01108.1]; PEPS_35020 [BDD01222.1]
GH140 (1): PEPS_35380 [BDD01258.1]
GH144 (3): PEPS_29390 [BDD00659.1]; PEPS_29380 [BDD00658.1]; PEPS_45290 [BDD02249.1]
GH171 (1): PEPS_22490 [BDC99968.1]
GH173 (2): PEPS_44500 [BDD02170.1]; PEPS_44440 [BDD02164.1]
GH194 (1): PEPS_13660 [BDC99085.1]
GH195 (4): PEPS_43000 [BDD02020.1]; PEPS_10330 [BDC98752.1]; PEPS_43080 [BDD02028.1]; PEPS_42990 [BDD02019.1]
GHnc (13): PEPS_28640 [BDD00584.1]; PEPS_29770 [BDD00697.1]; PEPS_29660 [BDD00686.1]; PEPS_30780 [BDD00798.1]; PEPS_10280 [BDC98747.1]; PEPS_30730 [BDD00793.1]; PEPS_30790 [BDD00799.1]; PEPS_30620 [BDD00782.1]; PEPS_14500 [BDC99169.1]; PEPS_34760 [BDD01196.1]; PEPS_14510 [BDC99170.1]; PEPS_34540 [BDD01174.1]; PEPS_35200 [BDD01240.1]
GHnc+CBM4+CBM4 (1): PEPS_30820 [BDD00802.1]
GHnc+CBM9+CBMnc+CBMnc (1): PEPS_41450 [BDD01865.1]
GHnc+CBMnc (1): PEPS_31100 [BDD00830.1]
GT1 (1): PEPS_02320 [BDC97951.1]
GT2 (20): PEPS_04450 [BDC98164.1]; PEPS_44060 [BDD02126.1]; PEPS_03450 [BDC98064.1]; PEPS_06590 [BDC98378.1]; PEPS_12810 [BDC99000.1]; PEPS_19230 [BDC99642.1]; PEPS_12780 [BDC98997.1]; PEPS_03440 [BDC98063.1]; PEPS_22900 [BDD00010.1]; PEPS_22910 [BDD00011.1]; PEPS_03400 [BDC98059.1]; PEPS_25340 [BDD00254.1]; PEPS_06600 [BDC98379.1]; PEPS_22870 [BDD00007.1]; PEPS_03420 [BDC98061.1]; PEPS_08890 [BDC98608.1]; PEPS_22460 [BDC99965.1]; PEPS_12790 (fragment) [BDC98998.1]; PEPS_08990 [BDC98618.1]; PEPS_39420 [BDD01662.1]
GT3 (1): PEPS_24150 [BDD00135.1]
GT4 (16): PEPS_39430 [BDD01663.1]; PEPS_31470 [BDD00867.1]; PEPS_38340 [BDD01554.1]; PEPS_22880 [BDD00008.1]; PEPS_01260 [BDC97845.1]; PEPS_03430 [BDC98062.1]; PEPS_08820 [BDC98601.1]; PEPS_22720 [BDC99991.1]; PEPS_08840 [BDC98603.1]; PEPS_26400 [BDD00360.1]; PEPS_08830 [BDC98602.1]; PEPS_03390 [BDC98058.1]; PEPS_12800 [BDC98999.1]; PEPS_08940 [BDC98613.1]; PEPS_03410 [BDC98060.1]; PEPS_08930 [BDC98612.1]
GT5 (1): PEPS_25370 (fragment) [BDD00257.1]
GT9 (2): PEPS_14810 [BDC99200.1]; PEPS_12640 (RfaF) [BDC98983.1]
GT14 (2): PEPS_39460 [BDD01666.1]; PEPS_39470 [BDD01667.1]
GT19 (1): PEPS_05870 (LpxB) [BDC98306.1]
GT20 (1): PEPS_18210 [BDC99540.1]
GT26 (1): PEPS_40160 (WecG) [BDD01736.1]
GT28 (1): PEPS_16970 (MurG) [BDC99416.1]
GT30 (1): PEPS_04160 [BDC98135.1]
GT35 (1): PEPS_26250 [BDD00345.1]
GT51 (3): PEPS_06650 (Mrca_1) [BDC98384.1]; PEPS_44890 (PbpC) [BDD02209.1]; PEPS_25100 (Mrca_2) [BDD00230.1]
GT119 (1): PEPS_06970 (RodA) [BDC98416.1]
GTnc (2): PEPS_03380 [BDC98057.1]; PEPS_15720 [BDC99291.1]
PL6 (3): PEPS_32330 [BDD00953.1]; PEPS_32230 [BDD00943.1]; PEPS_32630 [BDD00983.1]
PL6+CBM32 (1): PEPS_00850 [BDC97804.1]
PL7 (1): PEPS_32110 [BDD00931.1]
PL17 (2): PEPS_32150 [BDD00935.1]; PEPS_32240 [BDD00944.1]
PL29 (1): PEPS_35410 [BDD01261.1]
PL35 (1): PEPS_35350 [BDD01255.1]
PL40 (2): PEPS_43200 [BDD02040.1]; PEPS_43240 [BDD02044.1]
PL43 (1): PEPS_42180 [BDD01938.1]
PL43+CBM47+CBM6 (1): PEPS_42340 [BDD01954.1]
PL43+CBM6 (1): PEPS_43350 [BDD02055.1]
CE2 (1): PEPS_34310 [BDD01151.1]
CE4 (1): PEPS_19180 [BDC99637.1]
CE7 (2): PEPS_32810 [BDD01001.1]; PEPS_32710 [BDD00991.1]
CE9 (1): PEPS_04970 [BDC98216.1]
CE11 (1): PEPS_19940 (FabZ) [BDC99713.1]
CE14 (1): PEPS_09730 [BDC98692.1]
CE20 (3): PEPS_26680 [BDD00388.1]; PEPS_32700 [BDD00990.1]; PEPS_46000 [BDD02320.1]
CBM16+CBM16+PL7 (1): PEPS_32650 [BDD00985.1]
CBM16+PL7 (1): PEPS_32680 [BDD00988.1]
CBM20+CBM20+GH77 (1): PEPS_22580 [BDC99977.1]
CBM35 (1): PEPS_33270 [BDD01047.1]
CBM48+GH13 (1): PEPS_21610 (Glgx-1) [BDC99880.1]
CBM50 (2): PEPS_20310 [BDC99750.1]; PEPS_09720 [BDC98691.1]
CBM50+CBM50+CBM50 (1): PEPS_06560 [BDC98375.1]
CBM57 (1): PEPS_38170 [BDD01537.1]
CBM57+CBM57+CBM57 (2): PEPS_12240 [BDC98943.1]; PEPS_45170 [BDD02237.1]
CBM98+CBM48+GH13+CBM98 (1): PEPS_09870 [BDC98706.1]
CBM103+CBM102 (1): PEPS_45220 [BDD02242.1]
CBMnc (1): PEPS_07010 [BDC98420.1]
CBMnc+CBMnc+CBMnc (1): PEPS_31860 [BDD00906.1]